Organism: Paenimyroides ummariense. Proteins placed by automatic annotation (unreviewed entries).

Member: 3-deoxy-8-phosphooctulonate synthase (EC 2.5.1.55). Genes: SAMN05421741_10398 (A0A1I4XR79)
  D-arabinose 5-phosphate + phosphoenolpyruvate + H2O = 3-deoxy-alpha-D-manno-2-octulosonate-8-phosphate + phosphate [RHEA:14053]

Pathway: lipopolysaccharide biosynthesis (bacterial outer membrane biogenesis) in Paenimyroides ummariense.
